# Streptococcus thermophilus isolate STH_CIRM_956

Carbohydrate-active enzymes of this genome, by CAZy family (locus or protein name [GenBank protein]).
Taxonomy ID: 1308
Lineage: cellular organisms; Bacteria; Bacillati; Bacillota; Bacilli; Lactobacillales; Streptococcaceae; Streptococcus
Glycoside Hydrolases (GH) in 20 proteins; GlycosylTransferases (GT) in 26 proteins; Carbohydrate Esterases (CE) in 2 proteins; Carbohydrate-Binding Modules (CBM) in 4 proteins

GH1 (2): STHERMO_0487 (fragment) [CAD0140591.1]; STHERMO_1077 (PbG) (fragment) [CAD0141757.1]
GH2 (1): STHERMO_0728 (LacZ) [CAD0141069.1]
GH13 (4): STHERMO_1110 (fragment) [CAD0141823.1]; STHERMO_1108 (fragment) [CAD0141819.1]; STHERMO_1109 (fragment) [CAD0141821.1]; STHERMO_0584 [CAD0140784.1]
GH23 (1): STHERMO_1382 (PvaA) [CAD0142610.1]
GH25 (3): STHERMO_1442 [CAD0142790.1]; STHERMO_1100 (fragment) [CAD0141803.1]; STHERMO_1101 (fragment) [CAD0141805.1]
GH32 (1): STHERMO_0348 (ScrB) [CAD0140325.1]
GH66 (1): STHERMO_2131 (DeX) (fragment) [CAD0144839.1]
GH73 (3): STHERMO_2159 (fragment) [CAD0144918.1]; STHERMO_1746 (MuR) [CAD0143700.1]; STHERMO_1269 [CAD0142272.1]
GH77 (1): STHERMO_1121 (MalQ) [CAD0141845.1]
GHnc (2): STHERMO_2340 [CAD0145307.1]; STHERMO_2288 [CAD0145203.1]
GT2 (5): STHERMO_0639 (CsbB) [CAD0140893.1]; STHERMO_0657 [CAD0140929.1]; STHERMO_0644 (GpF) [CAD0140903.1]; STHERMO_0643 (GpT) [CAD0140901.1]; STHERMO_0645 (GpF) [CAD0140905.1]
GT2+GT4 (1): STHERMO_0650 [CAD0140915.1]
GT2+GT8 (1): STHERMO_0752 (GlyA) [CAD0141117.1]
GT4 (7): STHERMO_1840 (GtfA) [CAD0143981.1]; STHERMO_0656 [CAD0140927.1]; STHERMO_1658 [CAD0143437.1]; STHERMO_1659 (DgS) [CAD0143440.1]; STHERMO_0490 (fragment) [CAD0140597.1]; STHERMO_0997 [CAD0141598.1]; STHERMO_0652 [CAD0140919.1]
GT8 (2): STHERMO_0489 (fragment) [CAD0140595.1]; STHERMO_1839 (GtfB) [CAD0143978.1]
GT28 (1): STHERMO_1406 (MurG) [CAD0142682.1]
GT35 (1): STHERMO_1122 (MalP) [CAD0141847.1]
GT51 (3): STHERMO_2039 (PonA) [CAD0144563.1]; STHERMO_0163 [CAD0139974.1]; STHERMO_2056 [CAD0144613.1]
GT119 (2): STHERMO_0938 [CAD0141474.1]; STHERMO_1758 (FtsW) [CAD0143736.1]
GTnc (1): STHERMO_0647 (fragment) [CAD0140909.1]
CE4 (1): STHERMO_0558 (fragment) [CAD0140732.1]
CE9 (1): STHERMO_1741 [CAD0143686.1]
CBM48+GH13 (1): STHERMO_1107 (fragment) [CAD0141817.1]
CBM50 (3): STHERMO_1449 (fragment) [CAD0142811.1]; STHERMO_1806 [CAD0143879.1]; STHERMO_2341 (XlyA) [CAD0145309.1]